A KEGG organism pathway
Organism: Bacillus shivajii (Prokaryotes > Bacteria > Bacilli > Bacillus)
The steps and any description are KEGG's general ones. This genome's genes are matched to them by orthology.
Only part of this genome's gene assignments is listed here.

Reaction sequence 1:
Step 1: Phosphoenolpyruvate + CO2 => Oxaloacetate. Orthophosphate + Oxaloacetate <=> H2O + Phosphoenolpyruvate + CO2 (R00345, EC 4.1.1.31). Catalysed by phosphoenolpyruvate carboxylase: ppc (LGQ02_05055).
Step 2: Oxaloacetate => (S)-Malate. (S)-Malate + NAD+ <=> Oxaloacetate + NADH + H+ (R00342, EC 1.1.1.37). Catalysed by malate dehydrogenase: mdh (LGQ02_15580).

Reaction sequence 2 (genes listed for only part of it):
Step 1: CO2 + D-Ribulose 1,5-bisphosphate => 3-Phospho-D-glycerate. Reaction R00024.
Step 2: 3-Phospho-D-glycerate => 3-Phospho-D-glyceroyl phosphate. ATP + 3-Phospho-D-glycerate <=> ADP + 3-Phospho-D-glyceroyl phosphate (R01512, EC 2.7.2.3). Catalysed by phosphoglycerate kinase: LGQ02_17710.
Step 3: 3-Phospho-D-glyceroyl phosphate => D-Glyceraldehyde 3-phosphate. D-Glyceraldehyde 3-phosphate + Orthophosphate + NAD+ <=> 3-Phospho-D-glyceroyl phosphate + NADH + H+ (R01061, EC 1.2.1.12, 1.2.1.59). Catalysed by glyceraldehyde 3-phosphate dehydrogenase (phosphorylating): gap (LGQ02_17715); glyceraldehyde-3-phosphate dehydrogenase (NAD(P)+) (phosphorylating): LGQ02_15540. Alternatively: D-Glyceraldehyde 3-phosphate + Orthophosphate + NADP+ <=> 3-Phospho-D-glyceroyl phosphate + NADPH + H+ (R01063, EC 1.2.1.59). Catalysed by glyceraldehyde-3-phosphate dehydrogenase (NAD(P)+) (phosphorylating): LGQ02_15540.
Step 4: D-Glyceraldehyde 3-phosphate <=> Glycerone phosphate (R01015, EC 5.3.1.1). Catalysed by triosephosphate isomerase (TIM): tpiA (LGQ02_17705), tpiA (LGQ02_18570).
Step 5: D-Glyceraldehyde 3-phosphate + Glycerone phosphate => D-Fructose 1,6-bisphosphate. D-Fructose 1,6-bisphosphate <=> Glycerone phosphate + D-Glyceraldehyde 3-phosphate (R01068, EC 4.1.2.13). Catalysed by fructose-bisphosphate aldolase, class II: fba (LGQ02_20085).
Step 6: D-Fructose 1,6-bisphosphate => D-Fructose 6-phosphate. D-Fructose 1,6-bisphosphate + H2O <=> D-Fructose 6-phosphate + Orthophosphate (R00762, EC 3.1.3.11). Catalysed by fructose-1,6-bisphosphatase II: glpX (LGQ02_17275), glpX (LGQ02_20070).
Step 7: D-Fructose 6-phosphate + D-Glyceraldehyde 3-phosphate <=> D-Erythrose 4-phosphate + D-Xylulose 5-phosphate (R01067, EC 2.2.1.1). Catalysed by transketolase: tkt (LGQ02_12215).
Step 8: D-Erythrose 4-phosphate + Glycerone phosphate => Sedoheptulose 1,7-bisphosphate. Sedoheptulose 1,7-bisphosphate <=> Glycerone phosphate + D-Erythrose 4-phosphate (R01829, EC 4.1.2.13). Catalysed by fructose-bisphosphate aldolase, class II: fba.
Step 9: From the product of step 7: D-Erythrose 4-phosphate + D-Fructose 6-phosphate => Sedoheptulose 7-phosphate + D-Glyceraldehyde 3-phosphate. Sedoheptulose 7-phosphate + D-Glyceraldehyde 3-phosphate <=> D-Erythrose 4-phosphate + D-Fructose 6-phosphate (R08575, EC 2.2.1.2). Catalysed by transaldolase: fsa (LGQ02_20080).
Step 10: From the product of step 8: Sedoheptulose 1,7-bisphosphate => Sedoheptulose 7-phosphate. Reaction R01845.
Step 11: Sedoheptulose 7-phosphate + D-Glyceraldehyde 3-phosphate <=> D-Ribose 5-phosphate + D-Xylulose 5-phosphate (R01641, EC 2.2.1.1). Catalysed by transketolase: tkt.
Step 12: D-Ribose 5-phosphate <=> D-Ribulose 5-phosphate (R01056, EC 5.3.1.6). Catalysed by ribose 5-phosphate isomerase B: LGQ02_18565, rpiB (LGQ02_19995).
Step 13: From the product of step 11: D-Xylulose 5-phosphate => D-Ribulose 5-phosphate. D-Ribulose 5-phosphate <=> D-Xylulose 5-phosphate (R01529, EC 5.1.3.1). Catalysed by ribulose-phosphate 3-epimerase: rpe (LGQ02_13030).
Step 14: D-Ribulose 5-phosphate => D-Ribulose 1,5-bisphosphate. Reaction R01523.

Further reactions:
Oxaloacetate => Phosphoenolpyruvate. ATP + Oxaloacetate <=> ADP + Phosphoenolpyruvate + CO2 (R00341, EC 4.1.1.49). Catalysed by phosphoenolpyruvate carboxykinase (ATP): pckA (LGQ02_16230).

This pathway is Carbon fixation in photosynthetic organisms - Bacillus shivajii.
KEGG pathway bshi00710
Class: Metabolism > Energy metabolism

Modules complete in this genome:
CAM (Crassulacean acid metabolism), dark (M00168)
